Protein homeostasis > ubiquitin-proteasome system > ubiquitin-fold protein conjugation > ubiquitin conjugation (ubiquitylation) > polyubiquitination
Gossypium hirsutum, MapMan bin assignment (PLAZA 5.0)

Identifier: 19.2.2.1.5
Parent bin: Protein homeostasis > ubiquitin-proteasome system > ubiquitin-fold protein conjugation > ubiquitin conjugation (ubiquitylation)
Child terms with annotated genes: Protein homeostasis > ubiquitin-proteasome system > ubiquitin-fold protein conjugation > ubiquitin conjugation (ubiquitylation) > polyubiquitination > Ubc13-Uev1 conjugating E2 complex (20); Protein homeostasis > ubiquitin-proteasome system > ubiquitin-fold protein conjugation > ubiquitin conjugation (ubiquitylation) > polyubiquitination > ligating E3 protein (RGLG) (18)

Protein homeostasis > ubiquitin-proteasome system > ubiquitin-fold protein conjugation > ubiquitin conjugation (ubiquitylation) > polyubiquitination > Ubc13-Uev1 conjugating E2 complex (20):
- Gohir.D11G337000
- Gohir.A03G040300
- Gohir.A01G147600
- Gohir.A09G137000
- Gohir.D01G192800
- Gohir.A01G202800
- Gohir.D03G127700
- Gohir.D11G337100
- Gohir.D13G233500
- Gohir.D07G100900
- Gohir.D01G140800
- Gohir.A07G096500
- Gohir.D05G097200
- Gohir.A03G117500
- Gohir.A13G227900
- Gohir.A04G142500
- Gohir.D04G185800
- Gohir.D02G141200
- Gohir.D11G337200
- Gohir.A05G097000

Protein homeostasis > ubiquitin-proteasome system > ubiquitin-fold protein conjugation > ubiquitin conjugation (ubiquitylation) > polyubiquitination > ligating E3 protein (RGLG) (18):
Gohir.D08G251900 Gohir.A09G030200 Gohir.A13G126600 Gohir.A12G186000 Gohir.A07G224300 Gohir.D02G156701 Gohir.D04G059000 Gohir.A05G354100 Gohir.D05G313800 Gohir.A05G312300 Gohir.A08G231500 Gohir.D13G130300 Gohir.A03G132400 Gohir.D09G029900 Gohir.D12G084400 Gohir.D07G231600 Gohir.A12G086000 Gohir.D12G188800
